5-phospho-alpha-D-ribose 1-diphosphate biosynthesis in Companilactobacillus ginsenosidimutans

Class: Metabolic intermediate biosynthesis. Proteins placed by automatic annotation (unreviewed entries).

Sub-pathway: 5-phospho-alpha-D-ribose 1-diphosphate from D-ribose 5-phosphate (route I)
Step 1 of 1: ribose-phosphate diphosphokinase (EC 2.7.6.1). Genes: prs (ABM34_05710, A0A0H4QK75)
  D-ribose 5-phosphate + ATP = 5-phospho-alpha-D-ribose 1-diphosphate + AMP + H(+) [RHEA:15609]
